Organism: Utricularia gibba
Source: MapMan bin assignment (PLAZA 5.0)

Genes assigned to this bin (1):
- unitig_747.g22000

MapMan bin: Multi-process regulation > SnRK1-kinase regulatory system > SnRK1-activating protein kinase (GRIK)
Identifier: 27.3.2
Parent bin: Multi-process regulation > SnRK1-kinase regulatory system
